Organism: Mus musculus
Source: Rat Genome Database disease ontology annotations
Evidence codes: ISO sequence orthology

Genes annotated directly (1):
- Lamtor2 (late endosomal/lysosomal adaptor, MAPK and MTOR activator 2): ISO from CTD; ISO from OMIM; ISO from ClinVar PMID:17195838

Disease: Immunodeficiency due to Defect in MAPBP-Interacting Protein
Identifier: DOID:9003777
Synonyms: LAMTOR2-RELATED CONDITION; PRIMARY IMMUNODEFICIENCY SYNDROME DUE TO P14 DEFICIENCY
Parent terms: is a primary immunodeficiency disease
